Organism: Apophysomyces ossiformis. Proteins placed by automatic annotation (unreviewed entries).

Member: purine-nucleoside phosphorylase (EC 2.4.2.1). Genes: EC973_005814 (A0A8H7BZ51)
  a purine D-ribonucleoside + phosphate = a purine nucleobase + alpha-D-ribose 1-phosphate [RHEA:19805]

Pathway: purine nucleoside salvage (purine metabolism) in Apophysomyces ossiformis.
